Pathway: Chlorocyclohexane and chlorobenzene degradation - Candidatus Pelagibacter ubique
KEGG pathway pub00361
Organism: Candidatus Pelagibacter ubique (Prokaryotes > Bacteria > Alphaproteobacteria > Pelagibacter)
Derived from the reference map by orthology, which does not show that the pathway is active here.
Only part of this genome's gene assignments is listed here.
Class: Metabolism > Xenobiotics biodegradation and metabolism

## Reactions
- Chloroacetic acid => Glycolate. Chloroacetic acid + H2O <=> Glycolate + Hydrochloric acid (R05287, EC 3.8.1.2). Catalysed by 2-haloacid dehalogenase: dhlB (SAR11_0137).
